(R)-pantothenate biosynthesis in Nitrogeniibacter mangrovi

Class: Cofactor biosynthesis. Proteins placed by automatic annotation (unreviewed entries).

Sub-pathway: (R)-pantoate from 3-methyl-2-oxobutanoate
Step 1 of 2: 3-methyl-2-oxobutanoate hydroxymethyltransferase (EC 2.1.2.11). Genes: panB (G3580_12935, A0A6C1B455)
  (6R)-5,10-methylene-5,6,7,8-tetrahydrofolate + 3-methyl-2-oxobutanoate + H2O = 2-dehydropantoate + (6S)-5,6,7,8-tetrahydrofolate [RHEA:11824]

Sub-pathway: (R)-pantothenate from (R)-pantoate and beta-alanine
Step 1 of 1: pantoate--beta-alanine ligase (AMP-forming) (EC 6.3.2.1). Genes: panC (G3580_12940, A0A6C1B4P8)
  (R)-pantoate + beta-alanine + ATP = (R)-pantothenate + AMP + diphosphate + H(+) [RHEA:10912]
